Pathway: Hepatitis C - Cebus imitator (Panamanian white-faced capuchin)
KEGG pathway cimi05160
Organism: Cebus imitator (Panamanian white-faced capuchin) (Eukaryotes > Animals > Mammals > Primates)
The steps and any description are KEGG's general ones. This genome's genes are matched to them by orthology.
Class: Human Diseases > Infectious disease: viral

Interactions and regulation (reference wiring, genes placed by orthology)
  2-5A activates OAS1/OAS3/OAS2 and RNASEL.
  RIGI activates MAVS.
  MAVS indirectly activates CHUK/IKBKB/IKBKG.
  MAVS binds TRAF3.
  TRAF3 indirectly activates the complex of TBK1 + IKBKE.
  The complex of TBK1 + IKBKE activates IRF3/IRF7 by phosphorylation.
  IRF3/IRF7 induces expression of IFNA21 group (IFNA21, IFNB1, 108296167 [IFNA], 108296168 [IFNA], 108296180 [IFNA], 108296181 [IFNA], 108296183 [IFNA], 108296184 [IFNA]), IFNG, TNF and CXCL10.
  CHUK/IKBKB/IKBKG phosphorylates NFKBIA.
  NFKB1/RELA dissociates from NFKBIA.
  NFKB1/RELA induces expression of TNF and CXCL10.
  EIF2AK2 activates 108290345 [IFIT1] and EIF2S1/119468660 [EIF2S1].
  EIF2AK2 activates CHUK/IKBKB/IKBKG by phosphorylation.
  108290345 [IFIT1] inhibits EIF3E.
  TLR3 activates TICAM1.
  TICAM1 activates TRAF3 and the complex of TRAF6 + RIPK1.
  IFNA21 group activates the complex of IFNAR1 + 108302508 [IFNAR2].
  The complex of IFNAR1 + 108302508 [IFNAR2] binds JAK1/TYK2.
  JAK1/TYK2 activates STAT1/STAT2 by phosphorylation.
  STAT1/STAT2 binds IRF9.
  IRF9 induces expression of OAS1/OAS3/OAS2, EIF2AK2, 108290345 [IFIT1], IRF7, MX2/MX1 and RSAD2.
  SOCS3 inhibits STAT1/STAT2.
  EGF activates EGFR.
  EGFR binds GRB2.
  GRB2 binds SOS2/SOS1.
  SOS2/SOS1 activates HRAS group (HRAS, KRAS, NRAS, 108289201 [NRAS]).
  HRAS group activates BRAF/RAF1/ARAF.
  BRAF/RAF1/ARAF activates MAP2K2/108282680 [MAP2K1].
  MAP2K2/108282680 [MAP2K1] activates MAPK1/MAPK3 by phosphorylation.
  PIK3R2 group (PIK3R2, PIK3R1, PIK3R3, PIK3CD, PIK3CA, PIK3CB) activates Phosphatidylinositol-3,4,5-trisphosphate.
  Phosphatidylinositol-3,4,5-trisphosphate activates AKT2/AKT1/AKT3 by phosphorylation.
  AKT2/AKT1/AKT3 inhibits GSK3B, BAD and CDKN1A by phosphorylation.
  GSK3B inhibits CTNNB1.
  PPP2R1A group (PPP2R1A, PPP2R1B, PPP2R2B, PPP2R2D, PPP2R2C, PPP2R2A, PPP2CA, PPP2CB) indirectly inhibits STAT1/STAT2.
  PIAS1 inhibits STAT1/STAT2.
  YWHAQ group (YWHAQ, YWHAZ, YWHAB, YWHAE, YWHAG, 108287442 [YWHAB_Q_Z], 108304500 [YWHAB_Q_Z], 108312755 [YWHAE], 108299127 [YWHAG_H]) inhibits BRAF/RAF1/ARAF.
  TNF activates TNFRSF1A.
  TNFRSF1A binds TRADD.
  TRADD activates TRAF2 and FADD.
  TRAF2 indirectly activates CHUK/IKBKB/IKBKG.
  CHUK/IKBKB/IKBKG activates NFKBIA.
  FADD activates CASP8.
  CASP8 activates BID and CASP3/108310786 [CASP3].
  BID activates BAX/108287107 [BAX] and BAK1.
  BAK1 activates 108281951 [CYC] group (108281951 [CYC], 108288191 [CYC], 108288636 [CYC], 108290168 [CYC], 108290453 [CYC], 108293847 [CYC], 108299683 [CYC], 108303234 [CYC], 108304381 [CYC], 108305303 [CYC], 108305848 [CYC], 108306377 [CYC], 108307291 [CYC], 108311641 [CYC], 108313879 [CYC]).
  108281951 [CYC] group activates CASP9.
  CASP9 activates CASP3/108310786 [CASP3].
  BAX/108287107 [BAX] activates 108281951 [CYC] group.
  TP53 induces expression of CDKN1A.
  CDKN1A inhibits CDK2 group (CDK2, CDK4, CDK6, 108304334 [CDK4], 108313247 [CDK4]).
  CDK2 group activates RB1.
  RB1 dissociates from E2F1/E2F2/E2F3.
  PSME3/108293603 [PSME3] activates the complex of RXRA/108304340 [RXRA] + NR1H3.
  The complex of RXRA/108304340 [RXRA] + NR1H3 induces expression of CCND1, CDK4/108304334 [CDK4]/108313247 [CDK4] and MYC.
  The complex of RXRA/108304340 [RXRA] + PPARA induces expression of CCND1, CDK4/108304334 [CDK4]/108313247 [CDK4] and MYC.
  FASLG/108305379 [TNFSF6] activates FAS.
  FAS activates FADD.
  CFLAR inhibits CASP8.
  APAF1 binds CASP9.

Genes
  PIK3CD (108286022): phosphatidylinositol 4,5-bisphosphate 3-kinase catalytic subunit delta isoform isoform X1 [K00922; EC 2.7.1.153]
  PIK3CA (108287732): phosphatidylinositol 4,5-bisphosphate 3-kinase catalytic subunit alpha isoform [K00922; EC 2.7.1.153]
  PIK3CB (108300786): phosphatidylinositol 4,5-bisphosphate 3-kinase catalytic subunit beta isoform isoform X1 [K00922; EC 2.7.1.153]
  RNASEL (108301342): 2-5A-dependent ribonuclease isoform X1 [K01165]
  APAF1 (108290860): apoptotic protease-activating factor 1 [K02084]
  108304334: LOW QUALITY PROTEIN: cyclin-dependent kinase 4-like [K02089; EC 2.7.11.22]
  CDK4 (108309741): cyclin-dependent kinase 4 [K02089; EC 2.7.11.22]
  108313247: cyclin-dependent kinase 4-like [K02089; EC 2.7.11.22]
  CDK6 (108309877): cyclin-dependent kinase 6 isoform X1 [K02091; EC 2.7.11.22]
  CTNNB1 (108312809): catenin beta-1 isoform X1 [K02105]
  BAD (108310302): bcl2-associated agonist of cell death isoform X1 [K02158]
  BAX (108283911): apoptosis regulator BAX [K02159]
  108287107: apoptosis regulator BAX [K02159]
  CASP3 (108288114): caspase-3 isoform X2 [K02187; EC 3.4.22.56]
  108310786: caspase-3-like [K02187; EC 3.4.22.56]
  CDK2 (108296806): cyclin-dependent kinase 2 isoform X1 [K02206; EC 2.7.11.22]
  FADD (108294124): FAS-associated death domain protein [K02373]
  NFKB1 (108289254): nuclear factor NF-kappa-B p105 subunit isoform X1 [K02580]
  PIK3R2 (108284538): phosphatidylinositol 3-kinase regulatory subunit beta [K02649]
  PIK3R1 (108295514): phosphatidylinositol 3-kinase regulatory subunit alpha isoform X1 [K02649]
  PIK3R3 (108312772): phosphatidylinositol 3-kinase regulatory subunit gamma isoform X1 [K02649]
  HRAS (108288791): GTPase HRas isoform X1 [K02833]
  RIPK1 (108281783): receptor-interacting serine/threonine-protein kinase 1 isoform X1 [K02861; EC 2.7.11.1]
  GSK3B (108292532): glycogen synthase kinase-3 beta isoform X1 [K03083; EC 2.7.11.26]
  SOS2 (108287976): son of sevenless homolog 2 isoform X1 [K03099]
  SOS1 (108293763): son of sevenless homolog 1 [K03099]
  TNF (108299857): tumor necrosis factor [K03156]
  TNFRSF1A (108316345): tumor necrosis factor receptor superfamily member 1A [K03158]
  TRADD (108311730): tumor necrosis factor receptor type 1-associated DEATH domain protein isoform X2 [K03171]
  TRAF2 (108287258): TNF receptor-associated factor 2 isoform X2 [K03173; EC 2.3.2.27]
  TRAF3 (108304024): TNF receptor-associated factor 3 isoform X1 [K03174]
  TRAF6 (108305750): TNF receptor-associated factor 6 isoform X1 [K03175; EC 2.3.2.27]
  EIF2S1 (108284112): eukaryotic translation initiation factor 2 subunit 1 [K03237]
  119468660: translation initiation factor 2 subunit 1 [K03237]
  EIF3E (108304692): eukaryotic translation initiation factor 3 subunit E isoform X1 [K03250]
  PPP2R1A (108286254): serine/threonine-protein phosphatase 2A 65 kDa regulatory subunit A alpha isoform [K03456]
  PPP2R1B (108295463): serine/threonine-protein phosphatase 2A 65 kDa regulatory subunit A beta isoform isoform X1 [K03456]
  PPP2R2B (108292377): serine/threonine-protein phosphatase 2A 55 kDa regulatory subunit B beta isoform isoform X1 [K04354]
  PPP2R2D (108292565): serine/threonine-protein phosphatase 2A 55 kDa regulatory subunit B delta isoform isoform X1 [K04354]
  PPP2R2C (108311624): protein phosphatase 2, regulatory subunit B, gamma isoform X1 [K04354]
  PPP2R2A (108312452): serine/threonine-protein phosphatase 2A 55 kDa regulatory subunit B alpha isoform isoform X3 [K04354]
  EGF (108290027): pro-epidermal growth factor isoform X1 [K04357]
  EGFR (108294535): epidermal growth factor receptor isoform X1 [K04361; EC 2.7.10.1]
  GRB2 (108309416): growth factor receptor-bound protein 2 [K04364]
  BRAF (108283419): serine/threonine-protein kinase B-raf isoform X1 [K04365; EC 2.7.11.1]
  RAF1 (108284634): RAF proto-oncogene serine/threonine-protein kinase isoform X1 [K04366; EC 2.7.11.1]
  108282680: dual specificity mitogen-activated protein kinase kinase 1-like [K04368; EC 2.7.12.2]
  MAP2K2 (108288453): dual specificity mitogen-activated protein kinase kinase 2 [K04369; EC 2.7.12.2]
  MAPK1 (108296197): mitogen-activated protein kinase 1 [K04371; EC 2.7.11.24]
  MAPK3 (108296669): mitogen-activated protein kinase 3 [K04371; EC 2.7.11.24]
  MYC (108283896): myc proto-oncogene protein [K04377]
  PPP2CA (108307144): serine/threonine-protein phosphatase 2A catalytic subunit alpha isoform [K04382; EC 3.1.3.16]
  PPP2CB (108309569): serine/threonine-protein phosphatase 2A catalytic subunit beta isoform [K04382; EC 3.1.3.16]
  108305379: tumor necrosis factor ligand superfamily member 6-like [K04389]
  FASLG (108305380): tumor necrosis factor ligand superfamily member 6 [K04389]
  FAS (108290337): tumor necrosis factor receptor superfamily member 6 [K04390]
  CASP8 (108315757): caspase-8 isoform X1 [K04398; EC 3.4.22.61]
  CASP9 (108286842): caspase-9 [K04399; EC 3.4.22.62]
  TP53 (108306559): cellular tumor antigen p53 isoform X1 [K04451]
  AKT2 (108285792): RAC-beta serine/threonine-protein kinase isoform X1 [K04456; EC 2.7.11.1]
  AKT1 (108287186): RAC-alpha serine/threonine-protein kinase [K04456; EC 2.7.11.1]
  AKT3 (108306856): RAC-gamma serine/threonine-protein kinase isoform X1 [K04456; EC 2.7.11.1]
  CHUK (108306378): inhibitor of nuclear factor kappa-B kinase subunit alpha [K04467; EC 2.7.11.10]
  CCND1 (108294139): G1/S-specific cyclin-D1 [K04503]
  IFNG (108291791): interferon gamma [K04687]
  STAT3 (108289826): signal transducer and activator of transcription 3 isoform X1 [K04692]
  IRF9 (108315378): interferon regulatory factor 9 isoform X2 [K04693]
  SOCS3 (108301748): suppressor of cytokine signaling 3 [K04696]
  PIAS1 (108292616): E3 SUMO-protein ligase PIAS1 [K04706; EC 2.3.2.-]
  CFLAR (108315748): CASP8 and FADD-like apoptosis regulator isoform X1 [K04724]
  BID (108294856): BH3-interacting domain death agonist [K04726]
  NFKBIA (108306065): NF-kappa-B inhibitor alpha [K04734]
  RELA (108310400): transcription factor p65 isoform X2 [K04735]
  IFNAR1 (108302441): interferon alpha/beta receptor 1 [K05130]
  108302508: interferon receptor 2 [K05131]
  TLR3 (108288133): toll-like receptor 3 [K05401]
  TBK1 (108288399): serine/threonine-protein kinase TBK1 [K05410; EC 2.7.11.10]
  IRF3 (108298392): interferon regulatory factor 3 isoform X3 [K05411]
  IFNA21 (108296165): interferon alpha-21 [K05414]
  108296167: interferon alpha-2-like [K05414]
  108296168: interferon alpha-8-like [K05414]
  108296180: interferon alpha-5-like [K05414]
  108296181: interferon alpha-8-like [K05414]
  108296183: interferon alpha-1/13 [K05414]
  108296184: interferon alpha-8-like [K05414]
  IFNB1 (108296169): interferon beta [K05415]
  TICAM1 (108304274): TIR domain-containing adapter molecule 1 [K05842]
  CLDN11 (108284991): claudin-11 isoform X1 [K06087]
  CLDN34 (108290171): claudin-34 [K06087]
  CLDN9 (108290972): claudin-9 [K06087]
  CLDN6 (108290973): claudin-6 [K06087]
  CLDN5 (108291634): claudin-5 [K06087]
  CLDN25 (108300524): putative claudin-25 [K06087]
  CLDN14 (108302559): claudin-14 [K06087]
  CLDN18 (108304198): claudin-18 isoform X1 [K06087]
  CLDN7 (108306608): claudin-7 [K06087]
  CLDN4 (108307895): claudin-4 [K06087]
  CLDN3 (108307896): claudin-3 [K06087]
  CLDN15 (108307951): claudin-15 [K06087]
  CLDN23 (108309360): claudin-23 [K06087]
  CLDN12 (108309930): claudin-12 [K06087]
  CLDN20 (108311410): claudin-20 [K06087]
  CLDN19 (108313380): claudin-19 [K06087]
  CLDN8 (108313524): claudin-8 [K06087]
  CLDN17 (108313528): claudin-17 [K06087]
  CLDN10 (108314613): claudin-10 isoform X1 [K06087]
  CLDN2 (108316537): claudin-2 isoform X1 [K06087]
  CLDN22 (108318367): claudin-22 [K06087]
  108318373: putative claudin-24 [K06087]
  CLDN1 (108318526): claudin-1 [K06087]
  CLDN16 (108318527): claudin-16 [K06087]
  OCLN (108303640): occludin [K06088]
  CD81 (108288733): CD81 antigen [K06508]
  RB1 (108309540): retinoblastoma-associated protein isoform X1 [K06618]
  E2F3 (108314944): transcription factor E2F3 isoform X3 [K06620]
  CDKN1A (108299987): cyclin-dependent kinase inhibitor 1 [K06625]
  108312755: LOW QUALITY PROTEIN: 14-3-3 protein epsilon-like [K06630]
  YWHAE (108313340): 14-3-3 protein epsilon isoform X1 [K06630]
  PSME3 (108289806): proteasome activator complex subunit 3 [K06698]
  108293603: proteasome activator complex subunit 3-like [K06698]
  IKBKB (108316185): inhibitor of nuclear factor kappa-B kinase subunit beta isoform X1 [K07209; EC 2.7.11.10]
  IKBKG (108298093): NF-kappa-B essential modulator isoform X1 [K07210]
  IKBKE (108301897): inhibitor of nuclear factor kappa-B kinase subunit epsilon [K07211; EC 2.7.11.10]
  PPARA (108304964): peroxisome proliferator-activated receptor alpha [K07294]
  KRAS (108300272): GTPase KRas isoform X2 [K07827]
  108289201: GTPase NRas-like [K07828]
  NRAS (108301162): GTPase NRas isoform X2 [K07828]
  RXRA (108292290): retinoic acid receptor RXR-alpha isoform X1 [K08524]
  108304340: retinoid X receptor alpha [K08524]
  NR1H3 (108304849): liver X receptor alpha [K08536]
  108281951: cytochrome c [K08738]
  108288191: cytochrome c [K08738]
  108288636: cytochrome c [K08738]
  108290168: cytochrome c [K08738]
  108290453: cytochrome c [K08738]
  108293847: cytochrome c [K08738]
  108299683: cytochrome c [K08738]
  108303234: cytochrome c [K08738]
  108304381: cytochrome c [K08738]
  108305303: cytochrome c [K08738]
  108305848: cytochrome c [K08738]
  108306377: cytochrome c [K08738]
  108307291: cytochrome c [K08738]
  108311641: cytochrome c [K08738]
  108313879: cytochrome c [K08738]
  ARAF (108295532): serine/threonine-protein kinase A-Raf isoform X1 [K08845; EC 2.7.11.1]
  E2F2 (108308638): transcription factor E2F2 [K09389]
  IRF7 (108288787): interferon regulatory factor 7 isoform X1 [K09447]
  JAK1 (108313230): tyrosine-protein kinase JAK1 [K11217; EC 2.7.10.2]
  TYK2 (108283688): non-receptor tyrosine-protein kinase TYK2 [K11219; EC 2.7.10.2]
  STAT1 (108284049): signal transducer and activator of transcription 1-alpha/beta [K11220]
  STAT2 (108309779): signal transducer and activator of transcription 2 isoform X1 [K11221]
  LDLR (108282022): low-density lipoprotein receptor [K12473]
  RIGI (108317669): antiviral innate immune response receptor RIG-I isoform X1 [K12646; EC 5.6.2.6]
  MAVS (108286781): mitochondrial antiviral-signaling protein isoform X1 [K12648]
  CXCL10 (108293435): C-X-C motif chemokine 10 [K12671]
  SCARB1 (108315210): scavenger receptor class B member 1 isoform X1 [K13885]
  BAK1 (108300037): bcl-2 homologous antagonist/killer [K14021]
  OAS1 (108314219): 2'-5'-oligoadenylate synthase 1 isoform X1 [K14216; EC 2.7.7.84]
  OAS3 (108314231): 2'-5'-oligoadenylate synthase 3 isoform X1 [K14216; EC 2.7.7.84]
  OAS2 (108314247): 2'-5'-oligoadenylate synthase 2 isoform X1 [K14216; EC 2.7.7.84]
  108290345: interferon-induced protein with tetratricopeptide repeats 1 [K14217]
  MX2 (108311237): interferon-induced GTP-binding protein Mx2 [K14754]
  MX1 (108311238): interferon-induced GTP-binding protein Mx1 [K14754]
  RSAD2 (108313569): radical S-adenosyl methionine domain-containing protein 2 [K15045]
  EIF2AK2 (108308872): LOW QUALITY PROTEIN: interferon-induced, double-stranded RNA-activated protein kinase [K16195; EC 2.7.11.1]
  108287442: 14-3-3 protein theta-like [K16197]
  YWHAQ (108301985): 14-3-3 protein theta [K16197]
  108304500: 14-3-3 protein zeta/delta-like [K16197]
  YWHAZ (108304636): 14-3-3 protein zeta/delta [K16197]
  YWHAB (108313004): 14-3-3 protein beta/alpha [K16197]
  108299127: 14-3-3 protein eta [K16198]
  YWHAG (108307928): 14-3-3 protein gamma [K16198]
  E2F1 (108292968): transcription factor E2F1 [K17454]
